IMP biosynthesis via salvage pathway in Catellatospora bangladeshensis

Class: Purine metabolism. Proteins placed by automatic annotation (unreviewed entries).

Sub-pathway: IMP from hypoxanthine
Step 1 of 1: hypoxanthine phosphoribosyltransferase (EC 2.4.2.8). Genes: hpt (Cba03nite_27120, A0A8J3JME5)
  IMP + diphosphate = hypoxanthine + 5-phospho-alpha-D-ribose 1-diphosphate [RHEA:17973]
  GMP + diphosphate = guanine + 5-phospho-alpha-D-ribose 1-diphosphate [RHEA:25424]
